Organism: Parachlamydia acanthamoebae UV-7, genome GCF_000253035.1 (Chlamydiota); 4 of 11 orthologous groups of one pathway present.

- Gdh, Glucose 1-dehydrogenase (COG1063; EC 1.1.1.47): PUV_RS04750 (WP_013924711.1, 347 aa), PUV_RS05560 (WP_013924807.1, 342 aa)
  (1) D-glucose + NADP(+) = D-glucono-1,5-lactone + NADPH + H(+). (2) D-glucose + NAD(+) = D-glucono-1,5-lactone + NADH + H(+)
- Gld, Glucose 1-dehydrogenase (COG2303; EC 1.1.5.9): PUV_RS10030 (WP_006342070.1, 516 aa)
  a quinone + D-glucose = D-glucono-1,5-lactone + a quinol
- Gnl, Gluconolactonase (COG3386; EC 3.1.1.17): PUV_RS05330 (WP_013924783.1, 357 aa), PUV_RS05840 (WP_013924841.1, 377 aa), PUV_RS10050 (WP_006342074.1, 359 aa)
  D-glucono-1,5-lactone + H2O = D-gluconate + H(+)
- GarK, Glycerate 2-kinase (COG1929; EC 2.7.1.165): PUV_RS05360 (WP_013924787.1, 379 aa)
  (R)-glycerate + ATP = (2R)-2-phosphoglycerate + ADP + H(+)
Not found in this genome: GntK (COG3265), GntF (COG1070), Gad (COG4948), CutA (COG1529), CutB (COG1319), CutC (COG2080), GckA (COG2379)

Pathway or system: Non-phosphorylated Entner-Doudoroff pathway.
